Organism: Stappia albiluteola. Proteins placed by automatic annotation (unreviewed entries).

Member: glycine hydroxymethyltransferase (EC 2.1.2.1); D-alanine 2-hydroxymethyltransferase (EC 2.1.2.7). Genes: glyA (H2509_06995, A0A839AD40)
  (6R)-5,10-methylene-5,6,7,8-tetrahydrofolate + glycine + H2O = (6S)-5,6,7,8-tetrahydrofolate + L-serine [RHEA:15481]
  (6R)-5,10-methylene-5,6,7,8-tetrahydrofolate + D-alanine + H2O = 2-methylserine + (6S)-5,6,7,8-tetrahydrofolate [RHEA:10064]
Member: methylenetetrahydrofolate reductase (NADH) (EC 1.5.1.54); methylenetetrahydrofolate reductase [NAD(P)H] (EC 1.5.1.20). Genes: metF (H2509_12040, A0A839AFZ1)
  (6S)-5-methyl-5,6,7,8-tetrahydrofolate + NAD(+) = (6R)-5,10-methylene-5,6,7,8-tetrahydrofolate + NADH + H(+) [RHEA:19821]
Member: formate--tetrahydrofolate ligase (EC 6.3.4.3). Genes: fhs (H2509_19640, A0A839ALN8)
  (6S)-5,6,7,8-tetrahydrofolate + formate + ATP = (6R)-10-formyltetrahydrofolate + ADP + phosphate [RHEA:20221]
Member: methylenetetrahydrofolate dehydrogenase (NADP(+)) (EC 1.5.1.5); methenyltetrahydrofolate cyclohydrolase (EC 3.5.4.9). Genes: folD (H2509_15340, A0A839AHV8)
  (6R)-5,10-methylene-5,6,7,8-tetrahydrofolate + NADP(+) = (6R)-5,10-methenyltetrahydrofolate + NADPH [RHEA:22812]
  (6R)-5,10-methenyltetrahydrofolate + H2O = (6R)-10-formyltetrahydrofolate + H(+) [RHEA:23700]

Pathway: tetrahydrofolate interconversion (one-carbon metabolism) in Stappia albiluteola.
